PpGpp biosynthesis in Paenalkalicoccus suaedae

Class: Purine metabolism. Proteins placed by automatic annotation (unreviewed entries).

Sub-pathway: ppGpp from GTP
Step 1 of 2: GTP diphosphokinase (EC 2.7.6.5). Genes: FLK61_29040 (A0A859FBP4)
  GTP + ATP = guanosine 3'-diphosphate 5'-triphosphate + AMP [RHEA:22088]

Not placed at a step:
Other members. Genes: FLK61_26710 (A0A859FAR8), FLK61_34345 (A0A859FF79), FLK61_38915 (A0A859FIQ9)
